MapMan bin: Secondary metabolism > terpenoids > mevalonate pathway > isopentenyl diphosphate isomerase
Species: Daucus carota
Database: MapMan bin assignment (PLAZA 5.0)
Identifier: 9.1.1.7
Parent bin: Secondary metabolism > terpenoids > mevalonate pathway

Genes assigned to this bin (1):
- DCAR_015080
